N(7)-methylguanine-tRNA biosynthesis in Pandoraea oxalativorans

Class: tRNA modification. Proteins placed by automatic annotation (unreviewed entries).

Member: tRNA (guanine(46)-N(7))-methyltransferase (EC 2.1.1.33). Genes: trmB (MB84_00705, A0A0E3U4H3)
  guanosine(46) in tRNA + S-adenosyl-L-methionine = N(7)-methylguanosine(46) in tRNA + S-adenosyl-L-homocysteine [RHEA:42708]
